Phytohormone action > jasmonic acid > biosynthesis > OPC-8:CoA synthetase (ACS)
Oryza sativa Kitaake, MapMan bin assignment (PLAZA 5.0)

Identifier: 11.7.1.7
Parent bin: Phytohormone action > jasmonic acid > biosynthesis

Genes assigned to this bin (1):
- OsKitaake03g027300
